Sulfur relay system - Denitratisoma sp. DHT3
KEGG pathway deni04122
Organism: Denitratisoma sp. DHT3 (Prokaryotes > Bacteria > Betaproteobacteria > Denitratisoma)
Genes are placed on KEGG's reference pathway by orthology. The organism may not use every step.
Only part of this genome's gene assignments is listed here.
Class: Genetic Information Processing > Folding, sorting and degradation

[Genes]
thiS (B9N43_14890): sulfur carrier protein [K03154]
moaD (B9N43_07045): sulfur-carrier protein [K03636]
moaC (B9N43_01660): cyclic pyranopterin monophosphate synthase [K03637; EC 4.6.1.17]
moaA (B9N43_02840): GTP 3',8-cyclase [K03639; EC 4.1.99.22]
